Organism: Leptospira kemamanensis. Proteins placed by automatic annotation (unreviewed entries).

Member: gamma-glutamyltransferase (EC 2.3.2.2); glutathione gamma-glutamate hydrolase (EC 3.4.19.13). Genes: ggt (EHQ59_00585, A0A4R9JXK4)
  an N-terminal (5-L-glutamyl)-[peptide] + an alpha-amino acid = 5-L-glutamyl amino acid + an N-terminal L-alpha-aminoacyl-[peptide] [RHEA:23904]
  glutathione + H2O = L-cysteinylglycine + L-glutamate [RHEA:28807]
  an S-substituted glutathione + H2O = an S-substituted L-cysteinylglycine + L-glutamate [RHEA:59468]

Pathway: glutathione metabolism (sulfur metabolism) in Leptospira kemamanensis.
